sjapgem S.japonica carotenoid curated: nitrate reduction II (assimilatory)
Organism: Saccharina japonica
3 reactions and 6 genes.

- ammonium + ATP + L-glutamate → phosphate + H+ + ADP + L-glutamine in the cytosol. glutamine synthetase, encoded by (SJ12766) or (SJ03939) or (SJ08357).
- H+ + nitrate + NADH → nitrite + H2O + NAD+ in the cytosol. nitrate reductase, encoded by (SJ15446) or (SJ00644).
- nitrite + 6 a reduced ferredoxin [iron-sulfur] cluster + 8 H+ → ammonium + 2 H2O + 6 an oxidized ferredoxin [iron-sulfur] cluster in the cytosol. ferredoxin--nitrite reductase, encoded by SJ00909.

Genes: SJ00909, SJ12766, SJ03939, SJ08357, SJ15446, SJ00644